One subsystem of EMBL GEMs Methylobacterium gossipiicola Gh 105, a genome-scale metabolic model of Methylobacterium gossipiicola Gh 105: 7 reactions and 5 genes.
The model file names no subsystems; reactions are grouped by the subsystem or pathway that their identifiers have in BiGG, VMH, KEGG or MetaCyc, so a group may be only a fragment of its pathway.

reaction | equation | compartment | EC | gene rule | PMID
Acyl Carrier Protein Synthase | CoA + H2O -> 2 H+ + Pantetheine 4'-phosphate + Adenosine 3',5'-bisphosphate | cytosol | 3.6.1.- | WP_091974274.1 | -
Hydroxymethylpyrimidine kinase (CTP) | 4-Amino-5-hydroxymethyl-2-methylpyrimidine + CTP -> 4-Amino-2-methyl-5-phosphomethylpyrimidine + CDP + H+ | cytosol | - | WP_091974394.1 | -
Hydroxymethylpyrimidine kinase (UTP) | 4-Amino-5-hydroxymethyl-2-methylpyrimidine + UTP -> 4-Amino-2-methyl-5-phosphomethylpyrimidine + H+ + UDP | cytosol | - | WP_091974394.1 | -
Hydroxymethylpyrimidine kinase (GTP) | 4-Amino-5-hydroxymethyl-2-methylpyrimidine + GTP -> 4-Amino-2-methyl-5-phosphomethylpyrimidine + GDP + H+ | cytosol | - | WP_091974394.1 | -
Phosphopantothenate-cysteine ligase | D-4'-Phosphopantothenate + CTP + L-Cysteine -> N-((R)-4-Phosphopantothenoyl)-L-cysteine + CDP + H+ + Phosphate | cytosol | 6.3.2.5 | WP_091971190.1 | -
Oxygen Independent coproporphyrinogen-III oxidase | 2 S-Adenosyl-L-methionine + Coproporphyrinogen III + 2 NADPH + 2 Ferredoxin (oxidized form 4:2) -> 2 CO2 + 2 5'-Deoxyadenosine + 2 H+ + 2 L-Methionine + 2 NADP+ + Protoporphyrinogen IX + 2 Ferredoxin (reduced form 4:2) | cytosol | - | WP_091971232.1 | -
2C-methyl-D-erythritol 2,4 cyclodiphosphate dehydratase | 2-C-methyl-D-erythritol 2,4-cyclodiphosphate + H+ + Ferredoxin (reduced form 4:2) -> 1-hydroxy-2-methyl-2-(E)-butenyl 4-diphosphate + H2O + Ferredoxin (oxidized form 4:2) | cytosol | - | WP_091971566.1 | -

Subsystem: Vitamins and Cofactor Biosynthesis